Organism: Gardnerella greenwoodii. Proteins placed by automatic annotation (unreviewed entries).

Sub-pathway: AMP from IMP
Step 1 of 2: adenylosuccinate synthase (EC 6.3.4.4). Genes: purA (CJ216_04975, A0A2N6RZ66)
  IMP + L-aspartate + GTP = N(6)-(1,2-dicarboxyethyl)-AMP + GDP + phosphate + 2 H(+) [RHEA:15753]

Pathway: AMP biosynthesis via de novo pathway (purine metabolism) in Gardnerella greenwoodii.
